1-deoxy-D-xylulose 5-phosphate biosynthesis in Candidatus Kinetoplastidibacterium crithidiae TCC036E

Class: Metabolic intermediate biosynthesis. Proteins placed by automatic annotation (unreviewed entries).

Sub-pathway: 1-deoxy-D-xylulose 5-phosphate from D-glyceraldehyde 3-phosphate and pyruvate
Step 1 of 1: 1-deoxy-D-xylulose-5-phosphate synthase (EC 2.2.1.7). Genes: dxs (CDEE_0650, M1LWS5)
  D-glyceraldehyde 3-phosphate + pyruvate + H(+) = 1-deoxy-D-xylulose 5-phosphate + CO2 [RHEA:12605]
